Entner-Doudoroff pathway in Neotabrizicola shimadae

Class: Carbohydrate metabolism. Proteins placed by automatic annotation (unreviewed entries).

Member: phosphogluconate dehydratase (EC 4.2.1.12). Genes: edd (JO391_04635, A0A8G0ZXJ6)
  6-phospho-D-gluconate = 2-dehydro-3-deoxy-6-phospho-D-gluconate + H2O [RHEA:17277]
